N(7)-methylguanine-tRNA biosynthesis in Campylobacter geochelonis

Class: tRNA modification. Proteins placed by automatic annotation (unreviewed entries).

Member: tRNA (guanine(46)-N(7))-methyltransferase (EC 2.1.1.33). Genes: trmB (ERS672216_01808, A0A128ELI0)
  guanosine(46) in tRNA + S-adenosyl-L-methionine = N(7)-methylguanosine(46) in tRNA + S-adenosyl-L-homocysteine [RHEA:42708]
